tRNA Charging (SMP0390083)

Organism: Serratia marcescens subsp. marcescens Db11
Category: Metabolite Pathway / Metabolic
Propagated by homology from SMP0000820

Summary:
This pathway is a compilation of Escherichia coli tRNA charging reactions involving amino acids transported into the cell. The aminoacyl-tRNA synthetase is an enzyme that attaches the appropriate amino acid onto its tRNA by catalyzing the esterification of a specific cognate amino acid or its precursor to one of all its compatible cognate tRNAs to form an aminoacyl-tRNA, which plays an important role in RNA translation. 20 different Aminoacyl-tRNA synthetases can make 20 different types of aa-tRNA for each amino acid according to the genetic code. This process is called "charging" or "loading" the tRNA with amino acid. Ribosome can transfer the amino acid from tRNA to a growing peptide after the tRNA is charged.

Reactions among these elements:
1. Adenosine triphosphate + L-Lysine + tRNA(Lys) => Adenosine monophosphate + Pyrophosphate + L-Lysyl-tRNA(Lys); catalyst: Lysine--tRNA ligase
2. Adenosine triphosphate + L-Valine + tRNA(Val) => Adenosine monophosphate + Pyrophosphate + L-Valyl-tRNA(Val); catalyst: Valine--tRNA ligase

Proteins:
Serine transporter; Transporter; Methionine--tRNA ligase; Citrate lyase alpha chain; Proline--tRNA ligase; Valine--tRNA ligase; Isoleucine--tRNA ligase; Glutamate--tRNA ligase; Lysine--tRNA ligase; Tryptophan--tRNA ligase; Glycerophosphodiester phosphodiesterase; Transcriptional regulator; Leucine--tRNA ligase; Arginine ABC transporter permease protein ArtM; Arginine transport ATP-binding protein ArtP; High-affinity branched-chain amino acid transport ATP-binding protein livG; D-methionine transport system permease protein metI

Genes in the diagram:
SMDB11_1736, sdaC, proY, valS, lysS, gltL, gltK, gltJ, SMDB11_4139, livF, livG, SMDB11_2499, SMDB11_2498, SMDB11_2500, hisP, hisM, hisQ, hisJ

Compounds and other labels in the diagram:
Adenosine diphosphate; Adenosine monophosphate; Adenosine triphosphate; Amino acid; Aspartate; Elongation; Glycine; Glycyl-tRNA(Gly); Hydrogen Ion; Isoleucine--tRNA ligase; L-Alanine; L-Alanyl-tRNA(Ala); L-Arginine; L-Arginyl-tRNA(Arg); L-Asparagine; L-Asparaginyl-tRNA(Asn); L-Aspartic acid; L-Aspartyl-tRNA(Asp); L-Cysteine; L-Cysteinyl-tRNA(Cys); L-Glutamic acid; L-Glutamine; L-Glutaminyl-tRNA(Gln); L-Glutamyl-tRNA(Glu); L-Histidine; L-Histidyl-tRNA(His); L-Isoleucine; L-Isoleucyl-tRNA(Ile); L-Leucine; L-Leucyl-tRNA(Leu); L-Lysine; L-Lysyl-tRNA(Lys); L-Methionine; L-methionyl-tRNA(Met); L-Phenylalanine; L-Phenylalanyl-tRNA(Phe); L-Proline; L-Prolyl-tRNA(Pro); L-Serine; L-Seryl-tRNA(Ser); L-Threonine; L-Threonyl-tRNA(Thr); L-Tryptophan; L-Tryptophyl-tRNA(Trp); L-Tyrosine; L-Tyrosyl-tRNA(Tyr); L-Valine; L-Valyl-tRNA(Val); Nitrogen; Protein; Pyrophosphate; transcriptional regulator; tRNA(Ala); tRNA(Arg); tRNA(Asn); tRNA(Asp); tRNA(Cys); tRNA(Gln); tRNA(Glu); tRNA(gly); tRNA(His); tRNA(Ile); tRNA(Leu); tRNA(Lys);  tRNA(Met); tRNA(Phe); tRNA(Pro); tRNA(Ser); tRNA(Thr); tRNA(Trp); tRNA(Tyr); tRNA(Val)